Reactions with no subsystem in Coprococcus comes ERR1204042
Subsystem of AGORA2 Coprococcus comes ERR1204042, a genome-scale metabolic model of Coprococcus comes ERR1204042, version 2.01. It holds 3 reactions and 15 genes.

1. ATP synthase (four protons for one ATP) (ATPS4), EC 3.6.3.14
   ADP [cytosol] + 4 H+ [extracellular space] + phosphate [cytosol] => ATP [cytosol] + H2O [cytosol] + 3 H+ [cytosol]
   Genes: unknown gene and (ERR1204042.contigs.RAST.CDS.2930 or ERR1204042.contigs.RAST.CDS.936) and ERR1204042.contigs.RAST.CDS.932 and unknown gene and (ERR1204042.contigs.RAST.CDS.938 or ERR1204042.contigs.RAST.CDS.2932) and (ERR1204042.contigs.RAST.CDS.2931 or ERR1204042.contigs.RAST.CDS.937) and unknown gene and (ERR1204042.contigs.RAST.CDS.939 or ERR1204042.contigs.RAST.CDS.2934 or ERR1204042.contigs.RAST.CDS.2933) and ERR1204042.contigs.RAST.CDS.940
   MetaNetX MNXR81785

2. cytochrome oxidase bd (ubiquinol-8: 2 protons) (CYTBD), EC 1.10.3.14
   2 H+ [cytosol] + 0.5 O2 [cytosol] + Ubiquinol-8 [cytosol] => H2O [cytosol] + 2 H+ [extracellular space] + Ubiquinone-8 [cytosol]
   Genes: unknown gene and (ERR1204042.contigs.RAST.CDS.2756 or ERR1204042.contigs.RAST.CDS.2591) and (ERR1204042.contigs.RAST.CDS.2755 or ERR1204042.contigs.RAST.CDS.2592) and unknown genes
   MetaNetX MNXR55178

3. bio1
   0.0030965 10-Formyltetrahydrofolate + 0.0030965 2-Demethylmenaquinone 8 + 0.0030965 5-Methyltetrahydrofolate + 0.0030965 acyl carrier protein + 0.025011 Peptidoglycan polymer (n subunits) + 0.0030965 Adenosylcobalamin + 0.42793 L-alanine + 0.0030965 S-Adenosyl-L-methionine + 0.2467 L-arginine + 0.20083 L-asparagine + 0.20083 L-aspartate + 40.1102 ATP + 0.0030965 calcium(2+) + 0.0030965 Chloride + 0.010648 cardiolipin (tetraoctadecanoyl, n-C18:0) + 0.010648 cardiolipin (14-methyl-hexadecanoyl, anteiso-C17) + 0.010648 cardiolipin (15-methyl-hexadecanoyl, iso-C17) + 0.0030965 CoA + 0.0030965 Co2+ + 0.084104 CTP + 0.0030965 Cu2+ + 0.076147 L-cysteine + 0.018437 dATP + 0.013607 dCTP + 0.013607 dGTP + DNA replication + 0.018437 dTTP + 0.0030965 FAD + 0.0030965 Fe2+ + 0.0030965 Fe3+ + 0.21909 L-glutamine + 0.21909 L-glutamate + 0.50987 Glycine + 0.001806 glycerol teichoic acid (n=45), linked, unsubstituted + 0.001806 glycerol teichoic acid (n=45), linked, D-ala substituted + 0.001806 glycerol teichoic acid (n=45), linked, glucose substituted + 0.0030965 Reduced glutathione + 0.13541 GTP + 35.5403 H2O + 0.079264 L-histidine + 0.2418 L-isoleucine + 0.0030965 potassium + 0.37539 L-leucine + 0.28544 L-lysine + 0.1278 L-methionine + 0.0030965 magnesium + 0.0030965 Mn2+ + 0.0030965 Menaquinone 8 + 0.0030965 NAD+ + 0.0030965 NADP+ + 0.010648 phosphatidylethanolamine (dioctadecanoyl, n-C18:0) + 0.010648 Phosphatidylethanolamine (14-methyl-hexadecanoyl, anteiso-C17) + 0.010648 Phosphatidylethanolamine (15-methyl-hexadecanoyl, iso-C17) + 0.010648 Phosphatidylglycerol (dioctadecanoyl, n-C18:0) + 0.010648 Phosphatidylglycerol (14-methyl-hexadecanoyl, anteiso-C17) + 0.010648 Phosphatidylglycerol (15-methyl-hexadecanoyl, iso-C17) + 0.15452 L-phenylalanine + 0.0030965 Protoheme + 0.18435 L-proline + Protein biosynthesis + 0.0030965 Putrescine + 0.0030965 Pyridoxal 5-phosphate + 0.0030965 Ubiquinone-8 + 0.0030965 Riboflavin + RNA transcription + 0.17946 L-serine + 0.0030965 Siroheme + 0.0030965 sulfate + 0.0030965 Spermidine + 0.001885 minor teichoic acid (acetylgalactosamine glucose phosphate, n=30) + 0.0030965 5,6,7,8-Tetrahydrofolate + 0.0030965 Thiamine diphosphate + 0.21107 L-threonine + 0.047202 L-tryptophan + 0.12068 L-tyrosine + 0.025011 Undecaprenyl diphosphate + 0.090832 UTP + 0.35223 L-valine + 0.0030965 Zinc => 0.025011 Peptidoglycan polymer (n-1 subunits) + 40 ADP + 0.0030965 apoprotein + Produced biomass + 0.0030965 Cobinamide + 0.0030965 5,6-Dimethylbenzimidazole + 40 H+ + 39.9969 phosphate + 0.48461 Diphosphate  (cytosol)

Genes: ERR1204042.contigs.RAST.CDS.2930, ERR1204042.contigs.RAST.CDS.936, ERR1204042.contigs.RAST.CDS.932, ERR1204042.contigs.RAST.CDS.938, ERR1204042.contigs.RAST.CDS.2932, ERR1204042.contigs.RAST.CDS.2931, ERR1204042.contigs.RAST.CDS.937, ERR1204042.contigs.RAST.CDS.939, ERR1204042.contigs.RAST.CDS.2934, ERR1204042.contigs.RAST.CDS.2933, ERR1204042.contigs.RAST.CDS.940, ERR1204042.contigs.RAST.CDS.2756, ERR1204042.contigs.RAST.CDS.2591, ERR1204042.contigs.RAST.CDS.2755, ERR1204042.contigs.RAST.CDS.2592